Phosphatidylglycerol biosynthesis in Helicobacter japonicus

Class: Phospholipid metabolism. Proteins placed by automatic annotation (unreviewed entries).

Other members. Genes: LS65_003350 (A0A4U8TNL7)
